N(7)-methylguanine-tRNA biosynthesis in Parvibaculum sedimenti

Class: tRNA modification. Proteins placed by automatic annotation (unreviewed entries).

Member: tRNA (guanine(46)-N(7))-methyltransferase (EC 2.1.1.33). Genes: trmB (F2P47_00250, A0A6N6VLL6)
  guanosine(46) in tRNA + S-adenosyl-L-methionine = N(7)-methylguanosine(46) in tRNA + S-adenosyl-L-homocysteine [RHEA:42708]
